Organism: Salvia bowleyana
Source: MapMan bin assignment (PLAZA 5.0)

Component LUX (2):
SalBow1G8008, SalBow6G5625

Component ELF3 (3):
SalBow1G4435, SalBow4G1129, SalBow7G4453

Component ELF4 (5):
SalBow5G4934, SalBow6G5153, SalBow7G2718, SalBow2G3152, SalBow7G4278

MapMan bin: Multi-process regulation > circadian clock system > evening element regulation > Evening Complex (EC)
Identifier: 27.1.6.3
Parent bin: Multi-process regulation > circadian clock system > evening element regulation
Child terms with annotated genes: Multi-process regulation > circadian clock system > evening element regulation > Evening Complex (EC) > component LUX (2); Multi-process regulation > circadian clock system > evening element regulation > Evening Complex (EC) > component ELF3 (3); Multi-process regulation > circadian clock system > evening element regulation > Evening Complex (EC) > component ELF4 (5)
